OB07G13990 targets
Oryza brachyantha, PlantRegMap

Method: promoter motif matches that lie in conserved elements or pass the FunTFBS conservation filter

Targets with a functional binding site (FunTFBS) (3):
OB01G15340, OB05G27300, OB11G13800

Targets with a motif in a conserved element (66):
OB05G20580 OB09G11140 OB06G28050 EPlOBRG00000000059 OB09G20380 OB12G25230 OB02G40570 OB01G36260 OB12G23830 OB02G30280 OB03G12870 OB05G26580 OB02G35750 OB08G28140 OB10G14840 OB03G16880 OB02G31650 EPlOBRG00000000062 OB05G23110 OB04G25850 EPlOBRG00000000233 OB12G18240 EPlOBRG00000000065 OB05G16830 OB05G17460
OB04G19330 OB11G14200 OB03G23930 OB02G27810 OB02G15240 OB09G13130 OB03G14750 OB04G27130 OB11G14310 OB01G21740 OB06G34340 OB08G14390 OB01G23130 OB07G20690 OB03G10700 OB01G36740 OB12G13030 OB07G20700 OB11G14410 OB07G15730 OB02G39660 OB06G16550 OB03G17970 OB04G10560 OB03G38890
EPlOBRG00000000623 OB06G29480 EPlOBRG00000000503 EPlOBRG00000000056 OB02G20160 OB05G13110 OB02G42340 OB08G20730 OB01G28800 OB03G17980 OB05G19410 EPlOBRG00000000064 OB03G42130 OB09G13200 OB10G17800 OB03G36260
